Regulon: GBF12 targets
Species: Solanum lycopersicum
Database: PlantRegMap
Transcription factor gene: Solyc02g062950.2
Product: G-box binding protein
Method: promoter scan with the factor's binding motif, no further support

Genes with the motif in their promoter (817):
TCP19, Solyc08g065720.1, Solyc08g014030.1, Solyc12g038840.1, Solyc00g010520.1, Solyc02g032810.1, Solyc12g020120.1, Solyc08g060820.1, Solyc12g005660.1, USP, Solyc08g076100.2, Solyc07g047750.2, Solyc03g044270.2, Solyc07g005500.2, Solyc03g007200.1, Solyc02g032320.1, Solyc07g062390.2, Solyc06g068500.2, Solyc02g062230.1, Solyc09g014550.2, Solyc04g053070.1, Solyc08g013990.2, Solyc05g009980.2, Solyc03g122200.1, Solyc12g096510.1,
Solyc07g006680.1, Solyc04g078030.2, Solyc05g007860.1, Solyc03g051800.1, ASAT3, Solyc02g068080.2, Solyc01g074000.2, Solyc04g005420.2, Solyc07g065350.1, Solyc10g038080.1, Solyc00g120120.1, Solyc00g031700.1, Cab-3C, Solyc11g008310.1, Solyc04g007740.1, Solyc03g051900.2, Solyc07g017410.2, Solyc01g009880.2, Solyc09g015930.2, Solyc04g024950.1, Solyc11g045430.1, Solyc10g084970.1, Solyc01g090150.1, Solyc01g107590.2, Solyc03g059010.2,
Solyc10g049310.1, Solyc02g071480.2, Solyc09g098230.2, Solyc02g068130.2, Solyc06g083880.2, Solyc12g096210.1, Solyc12g089250.1, EXPB2, Solyc05g016570.1, Solyc04g011540.2, Solyc04g082810.2, Solyc02g091020.1, Solyc09g011240.2, Solyc08g061190.1, Solyc08g082780.1, Solyc12g019550.1, Solyc01g057030.1, dhn, Solyc08g061120.1, Solyc04g024630.1, Solyc02g063160.2, Solyc03g031720.2, Solyc06g069850.2, Solyc06g024380.1, Solyc01g104530.2,
Solyc12g094720.1, Solyc02g030500.1, Solyc09g082700.2, Solyc02g091410.2, Solyc07g055440.1, pGlcT3, Solyc01g108620.2, Solyc02g050200.1, Solyc02g080640.2, Solyc01g088730.2, Solyc05g016610.1, Solyc02g049100.1, Solyc02g093600.2, Solyc08g013850.1, Solyc12g044470.1, Solyc07g064910.2, Solyc10g045080.1, Solyc10g055210.1, Solyc03g115840.2, Solyc12g099310.1, mcpi, Solyc01g008820.2, Solyc01g017900.1, Solyc01g065700.2, Solyc03g120870.2,
CBL1, Solyc03g005290.1, LE25, Solyc02g078710.1, Solyc02g080630.2, Solyc06g071440.2, Solyc01g057880.1, Solyc08g076080.2, Solyc12g056610.1, Solyc10g062310.1, Solyc03g111830.2, Solyc02g071760.2, Solyc03g098350.1, Solyc09g005130.2, Solyc02g089630.2, Solyc04g053080.2, Solyc03g025710.2, Solyc00g017900.1, Solyc07g043150.1, Solyc04g072720.2, Solyc08g075210.1, Solyc07g056390.2, Solyc01g006720.2, Solyc00g160780.2, Solyc04g008510.2,
Solyc05g021530.1, Solyc03g095360.2, Solyc03g034050.2, Solyc11g005160.1, Solyc11g065830.1, Solyc10g008860.1, Solyc03g083760.1, Solyc01g089920.2, Solyc11g050810.1, CO3, Solyc00g005280.1, Solyc07g064260.2, Solyc03g026110.2, Solyc08g067920.2, Solyc03g114720.2, ERF-D4, Solyc06g063050.2, Solyc07g019540.1, Solyc04g014900.2, PHO1a, Solyc10g074430.1, Solyc10g078780.1, Solyc12g007200.1, Solyc12g019540.1, Solyc01g057650.1,
Solyc07g017250.2, Solyc04g077240.2, Solyc10g078290.1, Solyc06g083220.2, Solyc03g095660.1, Solyc00g031720.1, Solyc06g007850.2, Solyc08g016770.2, Solyc07g017660.1, Solyc08g015770.2, Solyc01g009520.2, Solyc03g063000.1, Solyc03g117780.2, Solyc01g100620.1, Solyc02g023990.2, Solyc03g117040.2, Solyc02g088920.2, Solyc10g054730.1, Solyc12g056560.1, Solyc08g078290.1, Solyc06g067960.2, Solyc03g121870.2, Solyc04g016170.1, Solyc05g042100.1, Solyc09g014900.2,
Solyc08g007020.1, MBP10, Solyc07g049780.1, Solyc02g078310.1, Solyc05g016620.1, Solyc01g079930.1, GolS-1, Solyc04g080850.2, Solyc02g062220.1, Solyc02g081690.1, Solyc05g013360.2, Solyc07g021740.1, Solyc07g026740.1, Solyc02g091090.2, Solyc04g007170.2, Solyc05g015220.2, Solyc01g109600.2, Solyc04g016160.2, Solyc04g071340.2, Solyc11g022530.1, Solyc01g008190.2, Solyc03g025760.2, Solyc09g066250.1, Solyc12g041920.1, Solyc04g024610.1,
Solyc01g086850.2, Solyc02g064940.1, Solyc09g018930.1, Solyc05g017790.1, ISPF, Solyc12g043150.1, Solyc08g080970.1, Solyc08g048180.1, Solyc06g075980.2, Solyc05g008030.1, Solyc09g091830.2, Solyc12g010870.1, Solyc10g008910.1, Solyc02g084360.2, Solyc01g094520.2, Solyc11g068360.1, Solyc00g125260.1, Solyc01g080130.2, Solyc08g083250.2, Solyc11g005280.1, Solyc03g093980.1, Solyc10g078750.1, Solyc03g025480.2, Solyc09g008550.2, Solyc05g054730.2,
Solyc02g063130.2, Solyc01g015280.1, Solyc00g009030.1, Solyc04g016560.1, Solyc09g011460.1, Solyc06g069490.2, Solyc09g089690.2, Solyc09g074360.2, Solyc10g076890.1, Solyc10g076640.1, Solyc03g119890.2, Solyc03g007810.2, Solyc00g124860.1, Solyc04g014790.1, Solyc07g047920.1, Solyc07g063870.2, Solyc01g087010.2, Solyc02g086940.2, Solyc02g080440.2, Solyc00g017750.1, Solyc07g062410.2, Solyc10g078980.1, Solyc12g014310.1, Solyc01g111530.2, Solyc06g075990.2,
Solyc02g080710.1, Solyc00g023030.1, Solyc03g025600.2, Solyc08g075220.2, Solyc00g094010.1, Solyc03g095730.2, Solyc11g066490.1, Solyc12g094580.1, Solyc05g015230.1, Solyc03g113330.2, Solyc04g082090.2, Solyc11g071280.1, Solyc03g006330.2, Solyc01g081100.1, Solyc07g017280.1, Solyc01g044270.2, Solyc05g055780.2, Solyc07g051970.1, Solyc05g006000.2, Solyc06g068000.1, LAX3, Solyc11g028190.1, Solyc02g080720.1, Solyc09g008190.2, Solyc02g063260.2,
Solyc05g044440.1, Solyc07g051980.1, Solyc08g013780.1, Solyc07g053620.2, Solyc07g063740.2, Solyc09g074210.2, Solyc06g071230.2, Solyc12g035300.1, Solyc07g005900.2, Solyc02g080140.2, Solyc11g069860.1, Solyc12g008640.1, Solyc12g088110.1, Solyc06g084480.2, Solyc01g017950.1, Solyc08g045770.1, Solyc01g010200.2, Solyc04g081770.2, Solyc06g074680.2, Solyc03g058500.1, Solyc07g062250.2, ptpkis1, Solyc05g051420.1, Solyc08g080680.2, Solyc05g053050.1,
Solyc07g064280.2, Solyc00g134840.1, Solyc06g053140.2, Solyc09g008110.1, Solyc10g046850.1, Solyc12g026370.1, Solyc08g023580.2, Solyc07g066600.2, Solyc01g028880.1, Solyc03g096750.1, Solyc10g018060.1, Solyc06g066190.2, Solyc01g050080.1, Solyc12g049630.1, Solyc00g007980.1, Solyc00g286030.1, Solyc06g016720.1, Solyc06g076880.2, Solyc01g102650.2, Solyc03g063890.1, Solyc04g064600.1, Solyc03g111710.2, Solyc04g081810.2, Solyc02g083330.1, GH3-10,
Solyc05g012820.1, Solyc07g043120.1, Solyc03g113900.2, Solyc02g021710.1, Solyc08g068530.2, Solyc04g049890.2, Solyc03g114370.2, Solyc12g007280.1, Solyc06g016710.1, Solyc12g062290.1, Solyc01g105670.2, JRE6, SP2G, Solyc10g045050.1, Solyc08g065950.1, Solyc03g033730.1, Solyc06g074790.1, Solyc12g056000.1, Solyc04g080140.2, Solyc02g080430.2, Solyc07g009510.1, Solyc04g054750.1, Solyc03g063690.1, Solyc10g039240.1, Solyc11g068950.1,
Solyc11g012880.1, Solyc00g088210.1, MBD5, Solyc04g005820.2, Solyc09g015480.1, Solyc00g005860.1, Solyc06g060910.1, Solyc09g010550.2, Solyc09g006000.2, Solyc04g072730.1, Solyc01g006700.2, Solyc07g045140.2, Solyc11g072010.1, Solyc04g011950.1, Solyc01g008250.2, Solyc11g020120.1, Solyc07g016220.2, Solyc04g071980.2, Solyc02g049110.1, Solyc04g071120.2, Solyc03g093820.1, Solyc07g054010.1, Solyc05g023990.1, Solyc03g097020.2, Solyc04g080830.2,
Solyc09g056360.2, Solyc10g062250.1, Solyc12g087810.1, Solyc03g019920.1, Solyc00g091170.2, Solyc10g007160.1, Solyc04g079170.2, Solyc10g049270.1, Solyc12g087980.1, Solyc04g024600.1, Solyc00g014190.1, Solyc11g010830.1, Solyc04g024530.2, Solyc09g065860.2, Solyc04g005830.2, Solyc03g116880.2, Solyc09g014760.2, Solyc05g025670.1, Solyc03g006060.2, Solyc06g007200.2, Solyc12g056530.1, Solyc04g015640.1, Solyc03g117590.2, Solyc08g042100.2, Solyc03g059050.2,
Solyc05g048840.1, Solyc12g011440.1, Solyc07g051960.1, Solyc01g103430.2, Solyc02g087220.2, Solyc05g041130.1, Solyc03g013570.1, Solyc02g087120.2, Solyc07g005020.2, Solyc03g006140.2, Solyc09g018780.2, Solyc07g051870.1, Solyc06g051060.2, Solyc02g062010.1, Solyc12g035700.1, Solyc07g008430.1, Solyc06g069270.1, sumo, Solyc05g013480.2, Solyc00g027990.1, Solyc08g080050.2, Solyc07g064000.1, Solyc11g044840.1, Solyc03g083180.1, Solyc06g005360.2,
Solyc06g084470.2, Solyc03g123710.2, Solyc09g018250.2, Solyc12g026380.1, Solyc03g043980.1, Solyc11g011890.1, Solyc09g074970.2, Solyc04g078250.2, Solyc10g047650.1, Solyc02g085840.2, Solyc03g059040.1, Solyc09g016930.1, Solyc11g073190.1, Solyc01g095930.2, Solyc12g088650.1, Solyc07g062060.2, CRTISO-L1, Solyc08g076210.2, Solyc11g065990.1, Solyc02g084350.2, Solyc07g021060.1, Solyc06g066140.1, Solyc12g049220.1, Solyc08g066440.2, Solyc06g073000.2,
Solyc06g024400.1, Solyc07g056280.2, Solyc02g087790.1, Solyc07g061890.1, Solyc11g043180.1, Solyc02g030250.2, Solyc05g016550.1, Solyc01g006100.2, Solyc07g052060.2, Solyc03g095620.2, Solyc07g008800.2, Solyc03g096930.2, Solyc01g011190.1, Solyc08g061110.1, Solyc10g076510.1, Solyc06g016780.1, BCCP1, Solyc12g042840.1, Solyc08g006760.2, Solyc05g042140.1, Solyc01g086800.2, Solyc06g074130.2, Solyc01g005920.2, Solyc08g061730.1, Solyc04g074460.1,
Solyc11g066060.1, Solyc05g025750.2, Solyc03g118060.2, Solyc03g083470.2, Solyc11g065930.1, Solyc09g015800.1, Solyc06g065970.1, Solyc10g049710.1, Solyc10g061990.1, Solyc00g020950.1, Solyc00g080550.1, Solyc03g013400.1, Solyc00g127560.1, Solyc02g090980.1, Solyc03g118710.2, Solyc05g008520.2, Solyc11g012830.1, Solyc02g081780.1, Solyc06g071930.1, Solyc06g030570.2, Solyc03g095510.2, Solyc05g051900.2, cevi57, Solyc04g017650.2, Solyc08g008550.2,
Solyc08g075530.2, Solyc07g063780.1, Solyc07g066670.2, Solyc12g040310.1, Solyc08g061230.2, Solyc11g021040.1, Solyc04g080810.2, Solyc03g031600.2, Solyc08g006850.2, Solyc04g076820.1, Solyc01g005840.2, Solyc10g011770.2, Solyc07g009560.1, Solyc04g083010.2, Solyc00g007950.1, Solyc01g103030.2, Solyc06g074220.2, Solyc01g088020.2, Solyc02g030630.1, Solyc03g113990.2, Solyc11g044260.1, Solyc03g123630.2, Solyc12g099650.1, Solyc05g009210.1, Solyc00g112700.1,
Solyc04g079680.2, Solyc05g016450.1, Solyc12g017460.1, Solyc07g039300.1, Solyc01g058050.1, Solyc12g032930.1, Solyc11g020920.1, Solyc03g025190.2, Solyc01g107240.2, Solyc01g007110.2, Solyc12g094630.1, Solyc06g050870.2, Solyc08g076710.2, Solyc09g030410.1, Solyc03g059020.1, Solyc02g014380.2, Solyc05g046240.1, Solyc00g030210.1, Solyc01g088550.2, Solyc10g078640.1, AGO4A, Solyc10g005080.2, Solyc11g068500.1, Solyc12g009010.1, HSP17.4,
Solyc04g039620.2, Solyc10g084910.1, Solyc08g006600.2, Solyc06g050710.2, Solyc11g011910.1, Solyc09g064490.1, Solyc02g071150.2, Solyc00g028540.1, Solyc11g008120.1, Solyc02g068310.2, Solyc01g094180.2, Solyc07g005780.1, Solyc08g076400.2, Solyc09g018640.1, Solyc10g019160.1, Solyc05g042070.2, Solyc02g079150.1, Solyc03g112630.2, Solyc10g052760.1, MED20, Solyc12g008570.1, Solyc01g010650.2, Solyc05g012280.2, Solyc00g126420.1, Solyc09g018810.1,
Solyc01g109020.1, Solyc06g048530.2, Solyc01g010500.1, Solyc01g080210.2, Solyc09g075590.1, Solyc09g015270.1, Solyc06g008300.2, Solyc09g082110.2, GLO2, AN34, RPL3, Solyc03g006770.2, Solyc10g076350.1, Solyc11g007670.1, Solyc06g008550.1, SINA4, Solyc01g056830.2, Solyc07g006290.1, Solyc01g110110.2, Solyc10g085780.1, Solyc01g006140.2, Hsp20.0, Solyc03g044960.1, Solyc02g070620.2, Solyc11g045050.1,
Solyc05g009050.2, Solyc02g005580.1, Solyc03g007230.2, Solyc09g083030.1, Solyc08g006220.2, Solyc08g005720.2, Solyc10g055380.1, Solyc01g056810.2, Solyc10g009020.2, Solyc06g068010.2, Solyc06g035410.1, Solyc04g076240.1, GH3-3, Solyc01g109850.2, Solyc06g048840.2, Solyc09g005580.2, Solyc03g031500.1, Solyc04g007920.1, Solyc03g031550.1, Solyc02g072430.1, Solyc01g016890.1, Solyc04g078210.1, Solyc03g083200.2, Solyc04g071500.2, Solyc07g014660.1,
Solyc01g011270.1, Solyc06g008520.2, Solyc05g017830.1, Solyc04g009320.2, Solyc08g006860.2, Solyc05g041480.1, Solyc00g014960.1, Solyc07g062420.1, Solyc01g086820.2, Solyc03g117240.1, Solyc11g051100.1, Solyc02g080730.1, Solyc01g104720.2, Solyc00g014290.1, Solyc03g045130.1, Hcr9-0, Solyc10g017700.1, Solyc05g052480.2, Solyc04g082820.2, Solyc05g050700.1, Solyc01g011460.1, Solyc02g079490.2, Solyc08g077650.1, Solyc01g021660.1, Solyc06g060540.2,
Solyc08g077520.2, Solyc01g105630.2, Solyc04g007770.2, Solyc05g032710.2, Solyc03g114650.1, Solyc05g006620.2, Solyc01g056680.1, Solyc03g115280.1, Solyc06g049080.2, Solyc09g009240.1, Solyc02g079830.1, Solyc02g031720.1, Solyc00g010410.1, Solyc03g080090.2, Solyc07g065470.2, Solyc01g100700.2, Solyc08g075510.2, Solyc01g110550.2, Solyc06g053600.2, Solyc02g079240.1, Solyc07g032170.2, Solyc06g072740.1, Solyc02g068640.2, Solyc06g011580.1, Solyc03g046330.1,
Solyc07g052460.2, Solyc08g043150.1, Solyc06g016730.1, Solyc08g066030.2, Solyc12g042630.1, Solyc08g065210.1, Solyc09g007860.2, Solyc06g063230.2, Solyc05g026100.1, Solyc10g008660.1, Solyc01g006680.2, Solyc12g088600.1, Solyc06g050220.2, Solyc11g062250.1, Solyc02g030530.1, Solyc02g062980.2, Solyc09g018190.1, Solyc07g064860.1, Solyc08g080940.2, Solyc00g127660.2, Solyc03g059120.1, Solyc04g007510.2, Solyc10g009300.1, Solyc01g108650.2, Solyc08g068410.1,
Solyc03g043640.2, Solyc00g104730.1, Solyc09g011190.1, Solyc07g018200.1, Solyc07g061700.1, Solyc09g082130.2, SBPase, Solyc03g005470.2, Solyc06g064460.2, Solyc05g015890.2, Solyc01g107100.2, Solyc03g031620.2, Solyc04g080430.2, Solyc11g056540.1, Solyc11g070030.1, Solyc12g096820.1, Solyc01g014770.1, GRXS25, Solyc12g088250.1, Solyc04g079060.2, Solyc01g111720.2, Solyc10g017560.1, Solyc01g087020.2, Solyc05g007130.2, Solyc12g094430.1,
GAD2, Solyc04g009100.1, Solyc09g059220.1, Solyc01g087160.2, Solyc09g082960.1, Solyc01g095260.1, Solyc01g008760.2, Solyc11g010780.1, Solyc10g008760.2, CYP97A29, Solyc11g040300.1, Solyc06g008500.2, Solyc04g015310.1, hqt, Solyc01g080760.2, Solyc07g015870.2, Solyc01g098140.2, Solyc00g008260.1, Solyc02g091900.2, Solyc04g076020.2, Solyc05g050370.1, Solyc10g076540.1, Solyc08g007910.2, Solyc08g041990.1, Solyc01g102940.2,
Solyc10g036650.1, sbt4b, NML2, Solyc12g014410.1, Solyc05g024250.1, Solyc10g079090.1, Solyc01g087560.2, Solyc10g080610.1, Solyc01g015090.1, Solyc02g083130.2, Solyc01g112020.2, Solyc02g081340.2, Solyc04g053060.2, Solyc10g045370.1, Solyc12g044800.1, Solyc08g078610.2, Solyc03g098750.2, Solyc10g050240.1, Solyc05g010290.1, Solyc09g018700.1, Solyc02g080740.1, Solyc08g006160.2, Solyc04g008180.1, Solyc01g106000.2, Solyc01g009700.1,
Solyc06g043230.1, Solyc06g017880.1, Solyc07g043130.2, Solyc09g018630.2, Solyc11g017330.1, Solyc02g069580.2, Solyc05g006010.2, LOG8, Solyc06g071300.1, Solyc01g106190.2, Solyc06g062670.2, Solyc06g074860.1, Solyc05g018800.1, Solyc00g009660.1, Solyc03g115020.2, Solyc00g026860.1, Solyc01g094250.2, Solyc10g086390.1, Solyc01g105780.2, Solyc06g042990.1, Solyc06g053650.1, Solyc02g088270.2, Solyc10g049240.1, Solyc06g073380.2, Solyc03g025670.2,
Solyc04g049780.1, Solyc02g036410.1, Solyc06g024390.1, Solyc10g054100.1, Solyc10g008820.2, Solyc02g087400.1, Solyc06g036350.2, Solyc03g062840.1, Solyc12g098740.1, Solyc04g076110.2, VPE5, Solyc02g081310.2, Solyc09g014210.1, Solyc03g013540.1, Solyc10g085820.1, Solyc07g061740.2, Solyc00g016790.1
